Tyrosine metabolism in Cryobacterium flavum CGMCC 1 11215
Subsystem of EMBL GEMs Cryobacterium flavum CGMCC 1 11215, a genome-scale metabolic model of Cryobacterium flavum CGMCC 1 11215. It holds 3 reactions and 3 genes.
The model file names no subsystems; reactions are grouped by the subsystem or pathway that their identifiers have in BiGG, VMH, KEGG or MetaCyc, so a group may be only a fragment of its pathway.

- 5-Carboxymethyl-2-hydroxymuconate → 5-Carboxy-2-oxohept-3-enedioate in the cytosol. 5 carboxymethyl 2 hydroxymuconate delta isomerase (EC 5.3.3.10), no gene assigned.
- 2-Hydroxyhepta-2-4-dienedioate ⇌ 2-Oxohept-3-ene-1,7-dioate in the cytosol. 2-hydroxyhepta-2,4-diene-1,7-dioate isomerase, encoded by WP_092341099.1 or WP_092341740.1.
- H2O + 2-Oxohept-3-ene-1,7-dioate → 2,4-Dihydroxyhept-2-enedioate in the cytosol. 2-oxo-hept-3-ene-1,7-dioate hydratase (EC 4.2.1.-), encoded by WP_092339083.1.